# Butanoate metabolism - Carboxydothermus hydrogenoformans
KEGG pathway chy00650
Organism: Carboxydothermus hydrogenoformans (Prokaryotes > Bacteria > Clostridia > Carboxydothermus)
Derived from the reference map by orthology, which does not show that the pathway is active here.
Class: Metabolism > Carbohydrate metabolism

Reactions
- Acetyl-CoA <=> Acetoacetyl-CoA. 2 Acetyl-CoA <=> CoA + Acetoacetyl-CoA (R00238, EC 2.3.1.16, 2.3.1.9). Catalysed by acetyl-CoA C-acetyltransferase: CHY_1288, atoB (CHY_1355), CHY_1604, CHY_1738, CHY_1743.
- Acetoacetyl-CoA + Acetyl-CoA => (S)-3-Hydroxy-3-methylglutaryl-CoA. (S)-3-Hydroxy-3-methylglutaryl-CoA + CoA <=> Acetyl-CoA + H2O + Acetoacetyl-CoA (R01978, EC 2.3.3.10). Catalysed by hydroxymethylglutaryl-CoA synthase: CHY_1742.
- Succinate <=> Fumarate. Quinone + Succinate <=> Hydroquinone + Fumarate (R02164, EC 1.3.5.1). Catalysed by succinate dehydrogenase flavoprotein subunit: CHY_1373; succinate dehydrogenase iron-sulfur subunit: frdB1 (CHY_0064), frdB2 (CHY_1370); succinate dehydrogenase cytochrome b subunit: CHY_0065, CHY_1372; succinate dehydrogenase membrane anchor subunit: CHY_1371.
- Pyruvate => (S)-2-Acetolactate. (S)-2-Acetolactate + CO2 <=> 2 Pyruvate (R00226, EC 2.2.1.6). Catalysed by acetolactate synthase I/II/III large subunit: ilvB1 (CHY_0517), ilvB2 (CHY_0520); acetolactate synthase I/III small subunit: ilvN1 (CHY_0518), ilvN2 (CHY_1594).
- Pyruvate => Acetyl-CoA. 2 Reduced ferredoxin + Acetyl-CoA + CO2 + 2 H+ <=> 2 Oxidized ferredoxin + Pyruvate + CoA (R01196, EC 1.2.7.11). Catalysed by 2-oxoglutarate/2-oxoacid ferredoxin oxidoreductase subunit alpha: CHY_0043, CHY_0577, CHY_1311, CHY_1972; 2-oxoglutarate/2-oxoacid ferredoxin oxidoreductase subunit beta: CHY_0044, CHY_0576, CHY_1312, CHY_1971.
- Butanal => Butanoyl-CoA. Butanal + CoA + NAD+ <=> Butanoyl-CoA + NADH + H+ (R01172, EC 1.2.1.10). Catalysed by acetaldehyde dehydrogenase: mhpF (CHY_1279).
- Butanoyl-CoA => Crotonoyl-CoA. Butanoyl-CoA + FAD <=> FADH2 + Crotonoyl-CoA (R01175, EC 1.3.8.1). Catalysed by butyryl-CoA dehydrogenase: bcd2 (CHY_1350).
- Crotonoyl-CoA <=> (S)-3-Hydroxybutanoyl-CoA. (S)-3-Hydroxybutanoyl-CoA <=> Crotonoyl-CoA + H2O (R03026, EC 4.2.1.150). Catalysed by short-chain-enoyl-CoA hydratase: crt1 (CHY_1293), crt2 (CHY_1601).
- (S)-3-Hydroxybutanoyl-CoA <=> Acetoacetyl-CoA. (S)-3-Hydroxybutanoyl-CoA + NAD+ <=> Acetoacetyl-CoA + NADH + H+ (R01975, EC 1.1.1.35). Catalysed by 3-hydroxyacyl-CoA dehydrogenase: CHY_1609.
- (S)-3-Hydroxybutanoyl-CoA <=> Acetoacetyl-CoA. (S)-3-Hydroxybutanoyl-CoA + NADP+ <=> Acetoacetyl-CoA + NADPH + H+ (R01976, EC 1.1.1.157). Catalysed by 3-hydroxybutyryl-CoA dehydrogenase: hbd1 (CHY_1292), hbd2 (CHY_1603), hbd3 (CHY_1740).
- Vinylacetyl-CoA <=> Crotonoyl-CoA (R03031, EC 5.3.3.3). Catalysed by 4-hydroxybutyryl-CoA dehydratase / vinylacetyl-CoA-Delta-isomerase: abfD (CHY_1314), CHY_1730.
- Glutaconyl-1-CoA => Crotonoyl-CoA. Glutaconyl-1-CoA <=> Crotonoyl-CoA + CO2 (R03028, EC 1.3.8.6, 7.2.4.5). Catalysed by glutaconyl-CoA/methylmalonyl-CoA decarboxylase subunit gamma: CHY_0919.
- 4-Hydroxybutanoic acid <=> 4-Hydroxybutyryl-CoA. 4-Hydroxybutanoic acid + Acetyl-CoA <=> 4-Hydroxybutyryl-CoA + Acetate (R05336, EC 2.8.3.-). Catalysed by 4-hydroxybutyrate CoA-transferase: cat2 (CHY_1351).
- 4-Hydroxybutyryl-CoA <=> Crotonoyl-CoA. 4-Hydroxybutyryl-CoA <=> Crotonoyl-CoA + H2O (R10782, EC 4.2.1.120). Catalysed by 4-hydroxybutyryl-CoA dehydratase / vinylacetyl-CoA-Delta-isomerase: abfD, CHY_1730.
